Organism: Lotus japonicus
Source: MapMan bin assignment (PLAZA 5.0)

Genes assigned to this bin (1):
- Lj6g0013793

MapMan bin: Cytoskeleton organisation > actin and tubulin folding > Prefoldin co-chaperone complex > component PFD3
Identifier: 20.3.2.3
Parent bin: Cytoskeleton organisation > actin and tubulin folding > Prefoldin co-chaperone complex
